Path2Models BMID000000140419: Methane metabolism
Organism: Phaeodactylum tricornutum (strain CCAP 1055/1)
19 reactions and 45 genes.
The model assigns no subsystems; reactions are grouped by the KEGG pathway of their KEGG reaction, so a group may be only a fragment of its pathway. Arrows are two-way because the pipeline did not curate directions.

1. D-fructose-1,6-bisphosphate D-glyceraldehyde-3-phosphate-lyase (glycerone-phosphate-forming), EC 4.1.2.13
   D-fructofuranose 1,6-bisphosphate(4-) ⇌ D-glyceraldehyde 3-phosphate + glycerone phosphate  (intracellular)
   Genes: FbaC2 [PHATRDRAFT_22993] or Fba3 [PHATRDRAFT_29014] or Fba4 [PHATRDRAFT_42447] or FbaC5 [PHATRDRAFT_51289] or FbaC1 [PHATRDRAFT_bd825]

2. ATP:glycerone phosphotransferase, EC 2.7.1.29
   H(+) + ADP + glycerone phosphate ⇌ ATP + glycerone  (intracellular)
   Genes: PHATRDRAFT_42962

3. ATP:D-fructose-6-phosphate 1-phosphotransferase, EC 2.7.1.11
   H(+) + D-fructofuranose 1,6-bisphosphate(4-) + ADP ⇌ ATP + beta-D-fructofuranose 6-phosphate(2-)  (intracellular)
   Genes: PFK1 [PHATRDRAFT_47690] or PFK_2 [PHATRDRAFT_50424] or FBP [PHATRDRAFT_23247] or FBPC3 [PHATRDRAFT_31451] or FBPC2 [PHATRDRAFT_42456] or FBPC1 [PHATRDRAFT_42886] or FBPC4 [PHATRDRAFT_54279]

4. D-Fructose-1,6-bisphosphate 1-phosphohydrolase, EC 3.1.3.11
   H2O + D-fructofuranose 1,6-bisphosphate(4-) ⇌ beta-D-fructofuranose 6-phosphate(2-) + phosphate  (intracellular)
   Genes: FBP [PHATRDRAFT_23247] or FBPC3 [PHATRDRAFT_31451] or FBPC2 [PHATRDRAFT_42456] or FBPC1 [PHATRDRAFT_42886] or FBPC4 [PHATRDRAFT_54279] or PFK1 [PHATRDRAFT_47690] or PFK_2 [PHATRDRAFT_50424]

5. Acetate:CoA ligase (AMP-forming), EC 6.2.1.1
   diphosphate(3-) + AMP + acetyl-CoA(4-) ⇌ CoA + acetate + ATP  (intracellular)
   Genes: PHATRDRAFT_22974

6. (S)-malate:NAD+ oxidoreductase, EC 1.1.1.299, 1.1.1.37, 1.1.1.38
   H(+) + NADH(2-) + oxaloacetate ⇌ NAD(+) + (S)-malate  (intracellular)
   Genes: MDH [PHATRDRAFT_51297]

7. 3-Phospho-D-glycerate:NAD+ 2-oxidoreductase, EC 1.1.1.95
   H(+) + NADH(2-) + 3-phospho-hydroxypyruvate ⇌ 3-phospho-D-glycerate + NAD(+)  (intracellular)
   Genes: PHATRDRAFT_27166

8. 2-Phospho-D-glycerate 2,3-phosphomutase, EC 5.4.2.1, 5.4.2.4
   3-phospho-D-glycerate ⇌ 2-phospho-D-glycerate  (intracellular)
   Genes: PGAM_5 [PHATRDRAFT_26201] or PGAM_1 [PHATRDRAFT_42857] or PGAM_2 [PHATRDRAFT_43253] or PGAM_4 [PHATRDRAFT_51298] or PGAM_3 [PHATR_43812]

9. 2-phospho-D-glycerate hydro-lyase (phosphoenolpyruvate-forming), EC 4.2.1.11
   H2O + phosphoenolpyruvate ⇌ 2-phospho-D-glycerate  (intracellular)
   Genes: PHATRDRAFT_56468 or PHATRDRAFT_bd1572 or PHATRDRAFT_bd1874

10. methanol:NAD+ oxidoreductase, EC 1.1.1.244
   H(+) + NADH(2-) + formaldehyde ⇌ methanol + NAD(+)  (intracellular)
   Genes: PHATRDRAFT_22418

11. Methanol:oxygen oxidereductase, EC 1.1.3.13
   hydrogen peroxide + formaldehyde ⇌ methanol + dioxygen  (intracellular)
   Genes: PHATRDRAFT_22418

12. methanol:ferricytochrome-c oxidoreductase, EC 1.1.2.7
   2 H(+) + 2 ferrocytochrome c + formaldehyde ⇌ methanol + 2 ferricytochrome c  (intracellular)
   Genes: PHATRDRAFT_22418

13. 3-Phosphoserine:2-oxoglutarate aminotransferase, EC 2.6.1.52
   2-oxoglutarate + O-phospho-L-serine ⇌ 3-phospho-hydroxypyruvate + L-glutamate  (intracellular)
   Genes: PSAT [PHATRDRAFT_42458]

14. O-phospho-L-serine phosphohydrolase, EC 3.1.3.2, 3.1.3.26, 3.1.3.3, 3.1.3.8
   H2O + O-phospho-L-serine ⇌ L-serine + phosphate  (intracellular)
   Genes: PSP [PHATRDRAFT_19244]

15. 5,10-Methylenetetrahydrofolate:glycine hydroxymethyltransferase, EC 2.1.2.1
   (6R)-5,10-methylenetetrahydrofolate + H2O + glycine ⇌ L-serine + (6S)-5,6,7,8-tetrahydrofolate  (intracellular)
   Genes: SHMT2 [PHATRDRAFT_54015] or PHATRDRAFT_8717 or SHMT [PHATR_18665] or GDCT [PHATRDRAFT_bd521]

16. L-Serine:glyoxylate aminotransferase, EC 2.6.1.45
   L-serine + glyoxylate ⇌ glycine + 3-hydroxypyruvate  (intracellular)
   Genes: SHMT2 [PHATRDRAFT_54015] or PHATRDRAFT_8717 or SHMT [PHATR_18665]

17. phosphate:oxaloacetate carboxy-lyase (adding phosphate;phosphoenolpyruvate-forming), EC 4.1.1.31
   H(+) + oxaloacetate + phosphate ⇌ CO(2) + H2O + phosphoenolpyruvate  (intracellular)
   Genes: PEPCase_2 [PHATRDRAFT_51136]

18. pyruvate:ferredoxin 2-oxidoreductase (CoA-acetylating), EC 1.2.7.-, 1.2.7.1
   H(+) + CO(2) + reduced ferredoxin + acetyl-CoA(4-) ⇌ CoA + oxidized ferredoxin + pyruvate  (intracellular)
   Genes: DHLTA_2 [PHATRDRAFT_13894] or DHLTA_1 [PHATRDRAFT_17401] or PDHB1 [PHATRDRAFT_20183] or DHLTA_3 [PHATRDRAFT_23850] or DLDH [PHATRDRAFT_26432] or pDLDH1 [PHATRDRAFT_30113] or PHATRDRAFT_38009 or PDHA1 [PHATRDRAFT_55035] or PHATRDRAFT_bd1828

19. ATP:pyruvate,water phosphotransferase, EC 2.7.9.2
   H2O + pyruvate + ATP ⇌ 2 H(+) + AMP + phosphoenolpyruvate + phosphate  (intracellular)
   Genes: PK5 [PHATRDRAFT_49002] or PK2 [PHATRDRAFT_49098] or PK6 [PHATRDRAFT_56172] or PK3 [PHATRDRAFT_56445]